# Cytoskeleton organisation > microtubular network > microtubule Tubulin heterodimer formation > gamma-Tubulin Ring Complex (gamma-TuRC)

Organism: Quercus lobata
Source: MapMan bin assignment (PLAZA 5.0)

Cytoskeleton organisation > microtubular network > microtubule Tubulin heterodimer formation > gamma-Tubulin Ring Complex (gamma-TuRC) > gamma tubulin component TUG1 (2):
QL04p058632 QL04p059427

Cytoskeleton organisation > microtubular network > microtubule Tubulin heterodimer formation > gamma-Tubulin Ring Complex (gamma-TuRC) > component GCP2 (1):
LOC115956042

Cytoskeleton organisation > microtubular network > microtubule Tubulin heterodimer formation > gamma-Tubulin Ring Complex (gamma-TuRC) > component GCP3 (3):
- QL07p024412
- QL07p024331
- QL07p024348

Cytoskeleton organisation > microtubular network > microtubule Tubulin heterodimer formation > gamma-Tubulin Ring Complex (gamma-TuRC) > component GCP4 (1):
- GCP4 (GAMMA-TUBULIN COMPLEX PROTEIN 4)

Cytoskeleton organisation > microtubular network > microtubule Tubulin heterodimer formation > gamma-Tubulin Ring Complex (gamma-TuRC) > component GCP5 (1):
LOC115974237

Cytoskeleton organisation > microtubular network > microtubule Tubulin heterodimer formation > gamma-Tubulin Ring Complex (gamma-TuRC) > component GCP6 (1):
- QL01p018674

Cytoskeleton organisation > microtubular network > microtubule Tubulin heterodimer formation > gamma-Tubulin Ring Complex (gamma-TuRC) > regulatory component GCP-WD/NEDD1 (1):
NEDD1

Identifier: 20.1.2.1
Parent bin: Cytoskeleton organisation > microtubular network > microtubule Tubulin heterodimer formation
Child terms with annotated genes: Cytoskeleton organisation > microtubular network > microtubule Tubulin heterodimer formation > gamma-Tubulin Ring Complex (gamma-TuRC) > gamma tubulin component TUG1 (2); Cytoskeleton organisation > microtubular network > microtubule Tubulin heterodimer formation > gamma-Tubulin Ring Complex (gamma-TuRC) > component GCP2 (1); Cytoskeleton organisation > microtubular network > microtubule Tubulin heterodimer formation > gamma-Tubulin Ring Complex (gamma-TuRC) > component GCP3 (3); Cytoskeleton organisation > microtubular network > microtubule Tubulin heterodimer formation > gamma-Tubulin Ring Complex (gamma-TuRC) > component GCP4 (1); Cytoskeleton organisation > microtubular network > microtubule Tubulin heterodimer formation > gamma-Tubulin Ring Complex (gamma-TuRC) > component GCP5 (1); Cytoskeleton organisation > microtubular network > microtubule Tubulin heterodimer formation > gamma-Tubulin Ring Complex (gamma-TuRC) > component GCP6 (1); Cytoskeleton organisation > microtubular network > microtubule Tubulin heterodimer formation > gamma-Tubulin Ring Complex (gamma-TuRC) > regulatory component GCP-WD/NEDD1 (1)
